N-acetylneuraminate degradation in Ligilactobacillus salitolerans

Class: Amino-sugar metabolism. Proteins placed by automatic annotation (unreviewed entries).

Sub-pathway: D-fructose 6-phosphate from N-acetylneuraminate
Step 3 of 5: N-acylglucosamine-6-phosphate 2-epimerase (EC 5.1.3.9). Genes: nanE (LFYK43_12820, A0A401ITE4)
  an N-acyl-D-glucosamine 6-phosphate = an N-acyl-D-mannosamine 6-phosphate [RHEA:23932]
Step 5 of 5: glucosamine-6-phosphate deaminase (EC 3.5.99.6). Genes: nagB (LFYK43_16010, A0A401IUD5)
  alpha-D-glucosamine 6-phosphate + H2O = beta-D-fructose 6-phosphate + NH4(+) [RHEA:12172]
